AGORA2 Paraeggerthella hongkongensis RC2 2: Vitamin B2 metabolism
Organism: Paraeggerthella hongkongensis RC2 2
4 reactions and 5 genes.
Reactions are grouped by the subsystem they have in other AGORA2 strains.

1. GTP diphosphokinase (GTPDPK), EC 2.7.6.5
   ATP + GTP → AMP + Guanosine 3-diphosphate 5-triphosphate + proton  (cytoplasm)
   Genes: C1879_RS08655 or C1879_RS04820
   MetaNetX MNXR69192

2. 5-Nucleotidase (dTMP) (NTD5_a), EC 3.1.3.35, 3.1.3.5, 3.1.3.89
   Water + NMN → hydrogenphosphate + N-Ribosylnicotinamide  (cytoplasm)
   Genes: C1879_RS05245 or C1879_RS05135
   MetaNetX MNXR15016

3. Riboflavin Kinase (RBFK), EC 2.7.1.26
   ATP + Riboflavin → ADP + FMN + proton  (cytoplasm)
   Genes: C1879_RS06475 and C1879_RS06475
   KEGG R00549; MetaNetX MNXR103429

4. FMN Adenylyltransferase (FMNAT), EC 2.7.7.2
   ATP + FMN + proton → Flavin adenine dinucleotide oxidized + Diphosphate  (cytoplasm)
   Genes: C1879_RS06475 and C1879_RS06475
   Rhea 17240; KEGG R00161; MetaNetX MNXR95501

Genes: C1879_RS06475, C1879_RS08655, C1879_RS04820, C1879_RS05245, C1879_RS05135